Organism: Malus domestica
Source: MapMan bin assignment (PLAZA 5.0)

Genes assigned to this bin (7):
MD02G1014100, MD07G1253900, MD04G1051200, MD02G1013700, MD04G1051000, MD15G1160500, MD06G1048800

MapMan bin: Solute transport > carrier-mediated transport > MFS superfamily > organic phosphate/glycerol-3-phosphate permease (G3P)
Identifier: 24.2.2.8
Parent bin: Solute transport > carrier-mediated transport > MFS superfamily
